# Two-component system - Stenotrophomonas rhizophila
KEGG pathway srh02020
Organism: Stenotrophomonas rhizophila (Prokaryotes > Bacteria > other Gammaproteobacteria > Stenotrophomonas)
Genes are placed on KEGG's reference pathway by orthology. The organism may not use every step.
Class: Environmental Information Processing > Signal transduction

## Interactions and regulation (reference wiring, genes placed by orthology)
* Orthophosphate is linked to BAY15_0992 [phoR] (relation type not given).
* BAY15_0992 [phoR] activates BAY15_0993 [phoB] by phosphorylation.
* BAY15_0993 [phoB] induces expression of BAY15_2638 [ALP].
* Magnesium cation is linked to BAY15_0427 [phoQ] (relation type not given).
* BAY15_0427 [phoQ] activates BAY15_0426 [phoP] by phosphorylation.
* BAY15_0426 [phoP] induces expression of BAY15_0176 [phoN]/BAY15_2195 [phoN].
* Polymyxin B is linked to BAY15_0427 [phoQ] (relation type not given).
* BAY15_1327 [creC] activates BAY15_1326 [creB] by phosphorylation.
* Potassium cation activates BAY15_0501 [kdpD].
* BAY15_0501 [kdpD] activates BAY15_0500 [kdpE] by phosphorylation.
* BAY15_0500 [kdpE] induces expression of BAY15_0504 [kdpA], BAY15_0503 [kdpB] and BAY15_0502 [kdpC].
* BAY15_0454 [desK] activates BAY15_0455 [desR] by phosphorylation.
* BAY15_3097 [tctE] activates BAY15_3098 [tctD] by phosphorylation.
* BAY15_1395 [glnD] activates BAY15_0243 [glnB]/BAY15_3516 [glnB].
* BAY15_0243 [glnB]/BAY15_3516 [glnB] activates BAY15_0252 [glnL].
* BAY15_0252 [glnL] activates BAY15_0253 [glnG] by phosphorylation.
* BAY15_0253 [glnG] induces expression of BAY15_0242 [glnA]/BAY15_1459 [glnA].
* Nitrogen is linked to BAY15_0252 [glnL] (relation type not given).
* BAY15_2917 [pilS] activates the complex of BAY15_2918 [pilR] + BAY15_1109 [rpoN]/BAY15_1858 [rpoN] by phosphorylation.
* The complex of BAY15_2918 [pilR] + BAY15_1109 [rpoN]/BAY15_1858 [rpoN] induces expression of BAY15_2933 [pilA]/BAY15_2934 [pilA]/BAY15_3337 [pilA].
* The complex of BAY15_2838 [pilJ] + BAY15_2837 [chpA] + BAY15_2839 [pilI] activates BAY15_2841 [pilG] and BAY15_2774 [pilH]/BAY15_2840 [pilH] by phosphorylation.
* The complex of BAY15_1824 [cheA]/BAY15_1831 [cheA] + BAY15_0070 [mcp] group (BAY15_0070 [mcp], BAY15_1818 [mcp], BAY15_1819 [mcp], BAY15_1823 [mcp], BAY15_1887 [mcp], BAY15_2240 [mcp], BAY15_2242 [mcp], BAY15_2506 [mcp], BAY15_3284 [mcp], BAY15_3366 [mcp]) + BAY15_1821 [cheW]/BAY15_1827 [cheW] activates BAY15_1825 [cheY]/BAY15_1833 [cheY], BAY15_1815 [cheB]/BAY15_2262 [cheB] and BAY15_1879 [cheV] by phosphorylation.
* BAY15_1815 [cheB]/BAY15_2262 [cheB] inhibits BAY15_0070 [mcp] group by demethylation.
* BAY15_1817 [cheR]/BAY15_2263 [cheR] activates BAY15_0070 [mcp] group by methylation.
* BAY15_2837 [chpA] activates BAY15_2836 [chpB] by phosphorylation.
* BAY15_2836 [chpB] inhibits BAY15_2838 [pilJ] by demethylation.
* BAY15_3279 [algZ] activates BAY15_3278 [algR] by phosphorylation.
* cis-11-Methyl-2-dodecenoic acid/12-Methyltetradecanoic acid is linked to BAY15_1801 [rpfC] (relation type not given).
* BAY15_1801 [rpfC] activates BAY15_1800 [rpfG] by phosphorylation.
* BAY15_1801 [rpfC] dissociates from BAY15_1802 [rpfF].
* BAY15_1800 [rpfG] acts indirectly on BAY15_1109 [rpoN]/BAY15_1858 [rpoN].
* BAY15_1586 [regB] activates BAY15_1585 [regA] by phosphorylation.
* BAY15_1585 [regA] induces expression of BAY15_0291 [CYC], BAY15_1477 [UQCRFS1], BAY15_1478 [CYTB], BAY15_1479 [CYC1], BAY15_2454 [cydA]/BAY15_3659 [cydA], BAY15_2455 [cydB]/BAY15_3658 [cydB] and BAY15_2456 [cydX].
* BAY15_1881 [flgM] inhibits BAY15_1834 [fliA]/BAY15_3582 [fliA].

## Genes
* BAY15_0992: histidine kinase [K07636; EC 2.7.13.3]
* BAY15_0993: PhoB family transcriptional regulator [K07657]
* BAY15_2638: alkaline phosphatase [K01077; EC 3.1.3.1]
* BAY15_1432: phosphate-binding protein [K02040]
* BAY15_1433: phosphate ABC transporter substrate-binding protein [K02040]
* BAY15_0427: ATPase [K07637; EC 2.7.13.3]
* BAY15_0426: transcriptional regulator [K07660]
* BAY15_0176: phosphatase [K09474; EC 3.1.3.2]
* BAY15_2195: phosphatase [K09474; EC 3.1.3.2]
* BAY15_2739: peptidase S1 [K04771; EC 3.4.21.107]
* BAY15_1327: histidine kinase [K07641; EC 2.7.13.3]
* BAY15_1326: hypothetical protein [K07663]
* BAY15_3435: membrane protein [K07799]
* BAY15_3436: acriflavine resistance protein B [K07788]
* BAY15_3437: acriflavin resistance protein [K07789]
* BAY15_1864: flagellin [K02406]
* BAY15_1865: flagellin [K02406]
* BAY15_1866: flagellin [K02406]
* BAY15_1867: flagellin [K02406]
* BAY15_1834: flagellar biosynthesis sigma factor [K02405]
* BAY15_3582: hypothetical protein [K02405]
* BAY15_0650: flagellar motor protein MotA [K02556]
* BAY15_1830: flagellar motor protein [K02556]
* BAY15_0501: histidine kinase [K07646; EC 2.7.13.3]
* BAY15_0500: Fis family transcriptional regulator [K07667]
* BAY15_0504: potassium ABC transporter ATPase [K01546]
* BAY15_0503: potassium-transporting ATPase subunit B [K01547; EC 7.2.2.6]
* BAY15_0502: ATPase [K01548]
* BAY15_3097: psensor histidine kinase [K07649; EC 2.7.13.3]
* BAY15_3098: transcriptional regulator [K07774]
* BAY15_0531: cytochrome oxidase assembly protein [K02259; EC 1.17.99.9]
* BAY15_0116: chromosomal replication initiation protein [K02313]
* BAY15_2690: membrane protein [K14205; EC 2.3.2.3]
* BAY15_0557: peptidase M15 [K08641; EC 3.4.13.22]
* BAY15_1245: peptidase [K07260; EC 3.4.17.14]
* BAY15_3279: histidine kinase [K08082; EC 2.7.13.3]
* BAY15_3278: transcriptional regulator [K08083]
* BAY15_3580: ABC transporter ATP-binding protein [K09697; EC 7.2.2.4]
* BAY15_3579: sodium ABC transporter permease [K09696]
* BAY15_2194: hypothetical protein [K07675; EC 2.7.13.3]
* BAY15_0289: LuxR family transcriptional regulator [K07687]
* BAY15_1907: Transcriptional regulatory protein uhpA [K07687]
* BAY15_1589: response regulator [K07689]
* BAY15_1563: carbon storage regulator [K03563]
* BAY15_0290: histidine kinase [K07679; EC 2.7.13.3]
* BAY15_2825: beta-lactamase [K01467; EC 3.5.2.6]
* BAY15_0454: sensor histidine kinase [K07778; EC 2.7.13.3]
* BAY15_0455: transcriptional regulator [K07693]
* BAY15_1390: hypothetical protein [K27078]
* BAY15_1393: protein U [K27078]
* BAY15_1388: hypothetical protein [K07346]
* BAY15_1392: pilus assembly protein [K07346]
* BAY15_1391: fimbriae usher protein [K07347]
* BAY15_2198: fimbrial protein [K02282]
* BAY15_2199: pilus assembly protein CpaF [K02283; EC 7.4.2.8]
* BAY15_1395: protein-PII uridylyltransferase [K00990; EC 2.7.7.59]
* BAY15_0243: nitrogen regulatory protein P-II 1 [K04751]
* BAY15_3516: nitrogen regulatory protein P-II 1 [K04751]
* BAY15_0252: nitrogen regulation protein NR(II) [K07708; EC 2.7.13.3]
* BAY15_0253: chemotaxis protein CheY [K07712]
* BAY15_0242: glutamine synthetase [K01915; EC 6.3.1.2]
* BAY15_1459: glutamine synthetase [K01915; EC 6.3.1.2]
* BAY15_3531: Short chain fatty acid transporter [K02106]
* BAY15_0257: acetyl-CoA acetyltransferase [K00626; EC 2.3.1.9]
* BAY15_2716: acetyl-CoA acetyltransferase [K00626; EC 2.3.1.9]
* BAY15_1811: C4-dicarboxylate ABC transporter [K11103]
* BAY15_3089: C4-dicarboxylate transporter [K11103]
* BAY15_2917: ATPase [K02668; EC 2.7.13.3]
* BAY15_2918: chemotaxis protein CheY [K02667]
* BAY15_1109: RNA polymerase sigma54 factor [K03092]
* BAY15_1858: RNA polymerase sigma54 factor [K03092]
* BAY15_2933: hypothetical protein [K02650]
* BAY15_2934: fimbrial protein [K02650]
* BAY15_3337: type IV pilus assembly protein PilA [K02650]
* BAY15_1817: chemotaxis protein CheR [K00575; EC 2.1.1.80]
* BAY15_2263: chemotaxis protein CheR [K00575; EC 2.1.1.80]
* BAY15_0070: transmembrane methyl-accepting chemotaxis protein I [K03406]
* BAY15_1818: chemotaxis protein [K03406]
* BAY15_1819: chemotaxis protein [K03406]
* BAY15_1823: chemotaxis protein [K03406]
* BAY15_1887: chemotaxis protein [K03406]
* BAY15_2240: methyl-accepting chemotaxis protein [K03406]
* BAY15_2242: chemotaxis protein [K03406]
* BAY15_2506: hypothetical protein [K03406]
* BAY15_3284: chemotaxis protein [K03406]
* BAY15_3366: hypothetical protein [K03406]
* BAY15_1821: chemotaxis protein [K03408]
* BAY15_1827: hypothetical protein [K03408]
* BAY15_1824: chemotaxis protein [K03407; EC 2.7.13.3]
* BAY15_1831: chemotaxis protein [K03407; EC 2.7.13.3]
* BAY15_1825: Fis family transcriptional regulator [K03413]
* BAY15_1833: chemotaxis protein CheY [K03413]
* BAY15_1815: chemotaxis protein [K03412; EC 3.1.1.61, 3.5.1.44]
* BAY15_2262: chemotaxis protein CheB [K03412; EC 3.1.1.61, 3.5.1.44]
* BAY15_1879: chemotaxis protein [K03415]
* BAY15_2838: chemotaxis protein [K02660]
* BAY15_2839: chemotaxis protein CheW [K02659]
* BAY15_2837: transcriptional regulator [K06596]
* BAY15_2841: pilus response regulator PilG [K02657]
* BAY15_2774: chemotaxis protein CheY [K02658]
* BAY15_2840: chemotaxis protein CheY [K02658]
* BAY15_2836: chemotaxis-related protein [K06597]
* BAY15_2835: chemotaxis protein CheW [K06598]
* BAY15_3299: sensor histidine kinase [K11354; EC 2.7.13.3]
* BAY15_0162: C4-dicarboxylate ABC transporter [K11688]
* BAY15_0163: hypothetical protein [K11689]
* BAY15_0164: C4-dicarboxylate ABC transporter permease [K11690]
* BAY15_1856: Fis family transcriptional regulator [K10941]
* BAY15_1801: hybrid two-component regulatory protein [K10715; EC 2.7.13.3]
* BAY15_1800: divalent ion tolerance protein CutA [K13815]
* BAY15_3460: cAMP regulatory protein [K10914]
* BAY15_1802: enoyl CoA hydratase [K13816]
* BAY15_1586: histidine kinase [K15011; EC 2.7.13.3]
* BAY15_1585: chemotaxis protein CheY [K15012]
* BAY15_1477: ubiquinol-cytochrome C reductase [K00411; EC 7.1.1.8]
* BAY15_1478: cytochrome B [K00412]
* BAY15_1479: cytochrome C [K00413]
* BAY15_0291: cytochrome C [K08738]
* BAY15_2454: cytochrome BD oxidase subunit I [K00425; EC 7.1.1.7]
* BAY15_3659: cytochrome D ubiquinol oxidase subunit I [K00425; EC 7.1.1.7]
* BAY15_2455: cytochrome d ubiquinol oxidase subunit 2 [K00426; EC 7.1.1.7]
* BAY15_3658: cytochrome D ubiquinol oxidase subunit II [K00426; EC 7.1.1.7]
* BAY15_2456: cytochrome bd biosynthesis protein [K00424; EC 7.1.1.7]
* BAY15_3081: membrane protein [K12340]
* BAY15_1205: transmembrane sensor protein, FecR family [K07165]
* BAY15_3054: iron dicitrate transport regulator FecR [K07165]
* BAY15_1881: flagellar protein [K02398]
